Pathway: ABC transporters - Jeotgalibacillus malaysiensis
KEGG pathway jeo02010
Organism: Jeotgalibacillus malaysiensis (Prokaryotes > Bacteria > Bacilli > Jeotgalibacillus)
Derived from the reference map by orthology, which does not show that the pathway is active here.
Class: Environmental Information Processing > Membrane transport

The ATP-binding cassette (ABC) transporters form one of the largest known protein families, and are widespread in bacteria, archaea, and eukaryotes. They couple ATP hydrolysis to active transport of a wide variety of substrates such as ions, sugars, lipids, sterols, peptides, proteins, and drugs. The structure of a prokaryotic ABC transporter usually consists of three components; typically two integral membrane proteins each having six transmembrane segments, two peripheral proteins that bind and hydrolyze ATP, and a periplasmic (or lipoprotein) substrate-binding protein. Many of the genes for the three components form operons as in fact observed in many bacterial and archaeal genomes. On the other hand, in a typical eukaryotic ABC transporter, the membrane spanning protein and the ATP-binding protein are fused, forming a multi-domain protein with the membrane-spanning domain (MSD) and the nucleotide-binding domain (NBD).

Interactions and regulation (reference wiring, genes placed by orthology)
* Orthophosphate is linked to the complex of JMA_21440 [pstB] + JMA_21450 [pstA] + JMA_21460 [pstC] + JMA_21470 [pstS] (relation type not given).
* Orthophosphoric monoester is linked to the complex of JMA_35000 [phnC] + JMA_34990 [phnE] + JMA_34980 [phnD] (relation type not given).
* Alkanesulfonate is linked to JMA_07260 [ssuB]/JMA_09860 [ssuB] (relation type not given).
* Fe3+ is linked to the complex of JMA_31040 [afuC] + JMA_31030 [afuB] + JMA_31010 [afuA] (relation type not given).
* Molybdate is linked to the complex of JMA_04760 [modB] + JMA_04750 [modA] (relation type not given).
* L-Cystine is linked to the complex of JMA_07640 [tcyC] + JMA_07620 [tcyA] (relation type not given).
* Bacitracin is linked to the complex of JMA_09580 [bceA] + JMA_09570 [bceB] (relation type not given).
* L-Arginine/L-Lysine/L-Histidine is linked to the complex of JMA_20710 [artP] + JMA_20700 [artQ] + JMA_20690 [artR] (relation type not given).
* Maltose/Maltodextrin is linked to JMA_13230 [msmX] (relation type not given).
* Betaine/Choline/L-Proline is linked to the complex of JMA_18110 [opuA] + JMA_18120 [opuBD] + JMA_18130 [opuC] (relation type not given).
* Galactose oligosaccharide/Cyclomaltodextrin/Maltodextrin is linked to the complex of JMA_13230 [msmX] + JMA_13880 [ganQ] + JMA_13870 [ganP] + JMA_09380 [cycB] (relation type not given).
* Melibiose/Raffinose/Isomaltotriose is linked to JMA_13230 [msmX] (relation type not given).
* Mannitol/D-Sorbitol is linked to JMA_13230 [msmX] (relation type not given).
* D-Methionine is linked to the complex of JMA_26350 [metN] + JMA_26340 [metI] + JMA_26330 [metQ] (relation type not given).
* Sucrose/Maltose/alpha,alpha-Trehalose is linked to JMA_13230 [msmX] (relation type not given).
* Dipeptide is linked to the complex of JMA_32940 [dppD] + JMA_32960 [dppC] + JMA_32970 [dppB1] (relation type not given).
* alpha,alpha-Trehalose/Maltose is linked to the complex of JMA_32000 [thuG] + JMA_31990 [thuF] + JMA_31980 [thuE] (relation type not given).
* N-Acetyl-D-glucosamine is linked to the complex of JMA_32720 [ngcG] + JMA_32730 [ngcF] + JMA_32740 [ngcE] (relation type not given).
* Cellobiose is linked to the complex of JMA_13230 [msmX] + JMA_34710 [cebG] + JMA_34720 [cebF] + JMA_34730 [cebE] (relation type not given).
* alpha-1,5-L-Arabinobiose/alpha-1,5-L-Arabinotriose/alpha-1,5-L-Arabinotetraose is linked to JMA_13230 [msmX] (relation type not given).
* Chitobiose is linked to JMA_13230 [msmX] (relation type not given).
* D-Glucose/D-Mannose is linked to JMA_13230 [msmX] (relation type not given).
* Adenosine/Inosine/Uridine is linked to the complex of JMA_12240 [bmpA] + JMA_17440 [nupC] + JMA_17420 [nupA] + JMA_17430 [nupB] (relation type not given).
* Zinc cation is linked to the complex of JMA_21590 [znuC] + JMA_21580 [znuB] + JMA_25460 [znuA] (relation type not given).
* AI-2/D-Ribose/D-Xylose is linked to the complex of JMA_08670 [rbsA] + JMA_08680 [rbsC] (relation type not given).
* Biotin is linked to the complex of JMA_01640 [ecfA1] + JMA_01650 [ecfA2] (relation type not given).
* sn-Glycerol 3-phosphate is linked to the complex of JMA_35670 [ugpC] + JMA_35650 [ugpE] + JMA_35660 [ugpA] + JMA_35640 [ugpB] (relation type not given).

Genes
* JMA_31040: ABC transporter [K02010; EC 7.2.2.7]
* JMA_31030: iron(III) transport system permease protein [K02011]
* JMA_31010: iron(III) transport system substrate-binding protein [K02012]
* JMA_04760: molybdate transport system permease protein [K02018]
* JMA_04750: molybdate transport system substrate-binding protein [K02020]
* JMA_21440: phosphate ABC transporter ATP-binding protein [K02036; EC 7.3.2.1]
* JMA_21460: phosphate transport system permease protein [K02037]
* JMA_21450: phosphate transport system permease protein [K02038]
* JMA_21470: phosphate transport system substrate-binding protein [K02040]
* JMA_35000: phosphonate ABC transporter ATP-binding protein [K02041; EC 7.3.2.2]
* JMA_34990: phosphonate transport system permease protein [K02042]
* JMA_34980: phosphonate transport system substrate-binding protein [K02044]
* JMA_26350: D-methionine transport system ATP-binding protein [K02071]
* JMA_26340: D-methionine transport system permease protein [K02072]
* JMA_26330: D-methionine transport system substrate-binding protein [K02073]
* JMA_07620: hypothetical protein [K02424]
* JMA_35640: sn-glycerol 3-phosphate transport system substrate-binding protein [K05813]
* JMA_35660: sn-glycerol 3-phosphate transport system permease protein [K05814]
* JMA_35650: sn-glycerol 3-phosphate transport system permease protein [K05815]
* JMA_35670: glycerol-3-phosphate ABC transporter ATP-binding protein [K05816; EC 7.6.2.10]
* JMA_18130: osmoprotectant transport system substrate-binding protein [K05845]
* JMA_18120: osmoprotectant transport system permease protein [K05846]
* JMA_18110: glycine/betaine ABC transporter ATP-binding protein [K05847; EC 7.6.2.9]
* JMA_12240: ABC transporter substrate-binding protein [K07335]
* JMA_27860: cell division transport system permease protein [K09811]
* JMA_27870: cell division transport system ATP-binding protein [K09812]
* JMA_25460: zinc transport system substrate-binding protein [K09815]
* JMA_21580: zinc transport system permease protein [K09816]
* JMA_21590: zinc ABC transporter ATP-binding protein YcdI [K09817; EC 7.2.2.20]
* JMA_07640: arginine ABC transporter ATP-binding protein [K10010; EC 7.4.2.1]
* JMA_13230: multiple sugar transport system ATP-binding protein [K10112; EC 7.5.2.-]
* JMA_32740: N-acetylglucosamine transport system substrate-binding protein [K10200]
* JMA_32730: N-acetylglucosamine transport system permease protein [K10201]
* JMA_32720: N-acetylglucosamine transport system permease protein [K10202]
* JMA_31980: trehalose/maltose transport system substrate-binding protein [K10236]
* JMA_31990: trehalose/maltose transport system permease protein [K10237]
* JMA_32000: trehalose/maltose transport system permease protein [K10238]
* JMA_34730: cellobiose transport system substrate-binding protein [K10240]
* JMA_34720: cellobiose transport system permease protein [K10241]
* JMA_34710: cellobiose transport system permease protein [K10242]
* JMA_08680: ribose transport system permease protein [K10440]
* JMA_08670: monosaccharide-transporting ATPase [K10441; EC 7.5.2.7]
* JMA_09580: bacitracin transport system ATP-binding protein [K11631]
* JMA_09570: bacitracin transport system permease protein [K11632]
* JMA_07260: ABC transporter ATP-binding protein [K15555; EC 7.6.2.14]
* JMA_09860: ABC transporter ATP-binding protein [K15555; EC 7.6.2.14]
* JMA_09380: ABC transporter substrate-binding protein [K15770]
* JMA_13870: arabinogalactan oligomer / maltooligosaccharide transport system permease protein [K15771]
* JMA_13880: arabinogalactan oligomer / maltooligosaccharide transport system permease protein [K15772]
* JMA_06220: ATP-binding cassette, subfamily C, bacterial CydC [K16012]
* JMA_06210: ATP-binding cassette, subfamily C, bacterial CydD [K16013]
* JMA_32970: dipeptide transport system permease protein [K16200]
* JMA_32960: dipeptide transport system permease protein [K16201]
* JMA_32940: dipeptide transport system ATP-binding protein [K16202]
* JMA_01640: energy-coupling factor transport system ATP-binding protein [K16786; EC 7.-.-.-]
* JMA_01650: energy-coupling factor transport system ATP-binding protein [K16787; EC 7.-.-.-]
* JMA_05790: acetoin utilization transport system permease protein [K16918]
* JMA_05810: acetoin utilization transport system permease protein [K16919]
* JMA_05800: acetoin utilization transport system ATP-binding protein [K16920]
* JMA_05820: acetoin utilization transport system ATP-binding protein [K16921]
* JMA_20700: arginine/lysine/histidine transport system permease protein [K17077]
* JMA_08120: multidrug ABC transporter permease [K18104; EC 7.6.2.2]
* JMA_11870: ATP-binding cassette, subfamily B, multidrug efflux pump [K18887]
* JMA_11880: ATP-binding cassette, subfamily B, multidrug efflux pump [K18888]
* JMA_06890: pleuromutilin/lincosamide/streptogramin A transport system ATP-binding/permease protein [K19349]
* JMA_20710: arginine/lysine/histidine transporter system substrate-binding protein [K23059]
* JMA_20690: ABC transporter [K23060; EC 7.4.2.1]
* JMA_17430: general nucleoside transport system permease protein [K23535]
* JMA_17440: general nucleoside transport system permease protein [K23536]
* JMA_17420: general nucleoside transport system ATP-binding protein [K23537]
